Spermidine Biosynthesis I (SMP0470454)

Organism: Bacteroides eggerthii 1_2_48FAA
Category: Metabolite Pathway / Metabolic
Propagated by homology from SMP0002054

Description:
Spermidine is formed from decarboxy-SAM and putrescine by catalyzing spermidine synthase (also knowns as polyamine aminopropyltransferase). The source of putrescine is transported from outside of cell by putrescine/spermidine ABC transporter. Decarboxy-SAM comes from S-Adenosylmethionine with catalyzation of adenosylmethionine decarboxylase and cofactors: pyruvic acid and magnesium. The other product of the aminopropyltransferase reaction is S-methyl-5'-thioadenosine (MTA), which can be recycled back to L-methionine in many organisms, but not in E. coli. Inhibition of E. coli adenosylmethionine decarboxylase by spermidine appears to be the most significant regulator of polyamine biosynthesis, probably limiting it when the intracellular spermidine concentration becomes excessive. In E. coli most intracellular spermidine is bound to nucleic acids and phospholipids. (EcoCyc)

Proteins:
Spermidine/putrescine import ATP-binding protein PotA; Methyltransferase

Genes in the diagram:
potA, HMPREF1016_00582, HMPREF1016_00581, HMPREF1016_00580, HMPREF1016_02285, HMPREF1016_03261

Compounds and other labels in the diagram:
5'-Methylthioadenosine; Adenosine diphosphate; Adenosine triphosphate; Biotin; Carbon dioxide; Decarboxy-SAM; Hydrogen Ion; Magnesium; Phosphate; Protein; Putrescine; Pyruvic acid; S-Adenosylmethionine; Spermidine; Water